# Selenocompound metabolism - Paenibacillus sabinae
KEGG pathway psab00450
Organism: Paenibacillus sabinae (Prokaryotes > Bacteria > Bacilli > Paenibacillus)
Genes are placed on KEGG's reference pathway by orthology. The organism may not use every step.
Class: Metabolism > Metabolism of other amino acids

## Reactions
* L-Selenocysteine => L-Alanine + Hydrogen selenide. L-Selenocysteine + Reduced acceptor <=> Hydrogen selenide + L-Alanine + Acceptor (R03599, EC 4.4.1.16). Catalysed by cysteine desulfurase / selenocysteine lyase: PSAB_02830, PSAB_08375.
* Hydrogen selenide => Selenophosphoric acid. ATP + Hydrogen selenide + H2O <=> AMP + Selenophosphoric acid + Orthophosphate (R03595, EC 2.7.9.3). Catalysed by selenide, water dikinase: PSAB_12200.
* L-Seryl-tRNA(Sec) + Selenophosphoric acid => L-Selenocysteinyl-tRNA(Sec). L-Seryl-tRNA(Sec) + Selenophosphoric acid <=> L-Selenocysteinyl-tRNA(Sec) + Orthophosphate (R08219, EC 2.9.1.1). Catalysed by L-seryl-tRNA(Ser) seleniumtransferase: PSAB_00900.
* Selenate => Adenylyl selenate. ATP + Selenate <=> Diphosphate + Adenylyl selenate (R04929, EC 2.7.7.4). Catalysed by sulfate adenylyltransferase: PSAB_21485.
* L-Selenocysteine => L-Selenocystathionine. O-Phosphorylhomoserine + L-Selenocysteine <=> L-Selenocystathionine + Orthophosphate (R04944, EC 2.5.1.48). Catalysed by cystathionine gamma-synthase: PSAB_08130.
* L-Selenocystathionine => Selenohomocysteine. L-Selenocystathionine + H2O <=> Selenohomocysteine + Ammonia + Pyruvate (R04941, EC 4.4.1.13). Catalysed by cysteine-S-conjugate beta-lyase: PSAB_09650, PSAB_09955.
* Selenohomocysteine => L-Selenomethionine. Selenohomocysteine + 5-Methyltetrahydropteroyltri-L-glutamate <=> L-Selenomethionine + Tetrahydropteroyltri-L-glutamate (R09365, EC 2.1.1.13, 2.1.1.14). Catalysed by 5-methyltetrahydrofolate--homocysteine methyltransferase: PSAB_14035; 5-methyltetrahydropteroyltriglutamate--homocysteine methyltransferase: PSAB_16920; methionine synthase / methylenetetrahydrofolate reductase (NADH): PSAB_11080.
* L-Selenomethionine => Methaneselenol. L-Selenomethionine + H2O <=> Methaneselenol + Ammonia + 2-Oxobutanoate (R04770, EC 4.4.1.11). Catalysed by methionine-gamma-lyase: PSAB_05075, PSAB_23605.
* L-Selenomethionine => Selenomethionyl-tRNA(Met). ATP + L-Selenomethionine + tRNA(Met) <=> AMP + Diphosphate + Selenomethionyl-tRNA(Met) (R04773, EC 6.1.1.10). Catalysed by methionyl-tRNA synthetase: PSAB_16790.
* L-Selenocysteine => L-Selenocystathionine. O-Succinyl-L-homoserine + L-Selenocysteine <=> L-Selenocystathionine + Succinate (R04946, EC 2.5.1.48). Catalysed by cystathionine gamma-synthase: PSAB_08130.
* Selenite => Hydrogen selenide. Hydrogen selenide + 3 NADP+ + 3 H2O <=> Selenite + 3 NADPH + 5 H+ (R03596, EC 1.8.1.9). Catalysed by thioredoxin reductase (NADPH): PSAB_00720, PSAB_20930, PSAB_02655.
* Methylselenic acid => Methaneselenol. 2 NADPH + 2 H+ + Methylselenic acid <=> 2 NADP+ + 2 H2O + Methaneselenol (R09372, EC 1.8.1.9). Catalysed by thioredoxin reductase (NADPH): PSAB_00720, PSAB_20930, PSAB_02655.
